Pathway: Arginine and proline metabolism - Orbus wheelerorum
KEGG pathway owh00330
Organism: Orbus wheelerorum (Prokaryotes > Bacteria > other Gammaproteobacteria > Orbus)
Genes are placed on KEGG's reference pathway by orthology. The organism may not use every step.
Class: Metabolism > Amino acid metabolism

## Proline biosynthesis, glutamate => proline (module M00015, complete in this genome)
1. L-Glutamate => L-Glutamyl 5-phosphate. ATP + L-Glutamate <=> ADP + L-Glutamyl 5-phosphate (R00239, EC 2.7.2.11). Catalysed by glutamate 5-kinase: proB (RHO14_08585).
2. L-Glutamyl 5-phosphate => L-Glutamate 5-semialdehyde. L-Glutamate 5-semialdehyde + Orthophosphate + NADP+ <=> L-Glutamyl 5-phosphate + NADPH + H+ (R03313, EC 1.2.1.41). Catalysed by glutamate-5-semialdehyde dehydrogenase: proA (RHO14_08580).
3. L-Glutamate 5-semialdehyde <=> (S)-1-Pyrroline-5-carboxylate. L-Glutamate 5-semialdehyde <=> (S)-1-Pyrroline-5-carboxylate + H2O (R03314). Non-enzymatic.
4. (S)-1-Pyrroline-5-carboxylate <=> L-Proline. L-Proline + NADP+ <=> (S)-1-Pyrroline-5-carboxylate + NADPH + H+ (R01251, EC 1.5.1.2). Catalysed by pyrroline-5-carboxylate reductase: proC (RHO14_01750), proC (RHO14_07165).

## Further reactions
(S)-1-Pyrroline-5-carboxylate <=> L-Proline. L-Proline + NAD+ <=> (S)-1-Pyrroline-5-carboxylate + NADH + H+ (R01248, EC 1.5.1.2). Catalysed by pyrroline-5-carboxylate reductase: proC.
L-Arginine => L-Ornithine. L-Arginine + H2O <=> L-Ornithine + Urea (R00551, EC 3.5.3.1). Catalysed by arginase: RHO14_10870.
Putrescine => 4-Aminobutyraldehyde. Putrescine + 2-Oxoglutarate <=> 4-Aminobutyraldehyde + L-Glutamate (R01155, EC 2.6.1.82). Catalysed by putrescine aminotransferase: ygjG (RHO14_07245).
Creatinine => N-Methylhydantoin. Creatinine + H2O <=> N-Methylhydantoin + Ammonia (R02922, EC 3.5.4.21). Catalysed by cytosine/creatinine deaminase: RHO14_12385.
L-1-Pyrroline-3-hydroxy-5-carboxylate => Hydroxyproline. Hydroxyproline + NAD+ <=> L-1-Pyrroline-3-hydroxy-5-carboxylate + NADH + H+ (R03291, EC 1.5.1.2). Catalysed by pyrroline-5-carboxylate reductase: proC.
L-1-Pyrroline-3-hydroxy-5-carboxylate => Hydroxyproline. Hydroxyproline + NADP+ <=> L-1-Pyrroline-3-hydroxy-5-carboxylate + NADPH + H+ (R03293, EC 1.5.1.2). Catalysed by pyrroline-5-carboxylate reductase: proC.
L-erythro-4-Hydroxyglutamate => (4R)-4-Hydroxy-2-oxoglutarate. L-erythro-4-Hydroxyglutamate + 2-Oxoglutarate <=> (4R)-4-Hydroxy-2-oxoglutarate + L-Glutamate (R05052, EC 2.6.1.1). Catalysed by aspartate aminotransferase: RHO14_00295.

## Modules complete in this genome
Proline biosynthesis, glutamate => proline (M00015)
